Clusters of the STRING functional association network
Organism: Massilia sp. KIM
Each line gives the genes, then the name.

OON61025.1 (Hypothetical protein); OON61026.1 (Hypothetical protein); OON61027.1 (Molybdopterin-binding protein); OON61028.1 (Hypothetical protein); OON61029.1 (Lipase) -> Mixed, incl. Oxidoreductase molybdopterin binding domain, and Prokaryotic cytochrome b561
OON61016.1 (Hypothetical protein); OON61017.1 (Derived by automated computational analysis using gene prediction meth); OON61018.1 (Catalase); OON61019.1 (Hypothetical protein); OON61020.1 (Thioredoxin family protein) -> Mixed, incl. Catalase, SrpA-type, predicted, and Prokaryotic cytochrome b561
OON62084.1 (Alpha/beta hydrolase); OON64576.1 (Cupin); OON62496.1 (Alpha/beta hydrolase); OON64642.1 (Ornithine aminotransferase); OON64643.1 (Hypothetical protein); OON63029.1 (Alpha/beta hydrolase); OON64269.1 (Tautomerase family protein); OON64772.1 (Alpha/beta hydrolase); OON61104.1 (Hypothetical protein); OON61130.1 (Hypothetical protein); OON59740.1 (Acid phosphatase); OON59350.1 (Hypothetical protein); OON59351.1 (Alpha/beta hydrolase); OON59352.1 (AraC family transcriptional regulator) -> Mixed, incl. PRC-barrel domain, and Alpha/beta hydrolase family
OON62084.1 (Alpha/beta hydrolase); OON64576.1 (Cupin); OON62496.1 (Alpha/beta hydrolase); OON63029.1 (Alpha/beta hydrolase); OON64772.1 (Alpha/beta hydrolase); OON61130.1 (Hypothetical protein) -> Mixed, incl. Alpha/beta hydrolase family, and Acetyltransferase (GNAT) domain
OON64642.1 (Ornithine aminotransferase); OON64643.1 (Hypothetical protein); OON64269.1 (Tautomerase family protein); OON61104.1 (Hypothetical protein); OON59740.1 (Acid phosphatase) -> PRC-barrel domain, and Phosphoesterase
der (Ribosome biogenesis GTPase Der); OON62266.1 (Segregation/condensation protein A); smc (Chromosome segregation protein SMC); OON62644.1 (Pseudouridylate synthase); OON63211.1 (Beta-phosphoglucomutase); OON63774.1 (Pseudouridine synthase); cmk (Cytidylate kinase); OON64135.1 (23S rRNA pseudouridylate synthase B); OON64136.1 (SMC-Scp complex subunit ScpB); OON60979.1 (16S rRNA pseudouridine(516) synthase) -> Pseudouridine synthase, RsuA/RluB/E/F, and Chromosome partition
OON61939.1 (Hypothetical protein); OON60293.1 (Hypothetical protein); OON60294.1 (DoxX family protein); OON61257.1 (Acetamidase); OON60295.1 (Hypothetical protein); OON60296.1 (DUF2063 domain-containing protein); OON60297.1 (Hypothetical protein); OON60298.1 (Hypothetical protein); OON60299.1 (Hypothetical protein); OON60300.1 (Alpha/beta hydrolase); OON60301.1 (Hypothetical protein); OON60302.1 (MarR family transcriptional regulator); OON60303.1 (MFS transporter); OON60304.1 (Peroxiredoxin); OON61163.1 (RNA polymerase subunit sigma); OON61164.1 (Hypothetical protein) -> Mostly uncharacterized, incl. DoxX, and Formamidase activity
OON60293.1 (Hypothetical protein); OON60294.1 (DoxX family protein); OON61257.1 (Acetamidase); OON60295.1 (Hypothetical protein); OON60296.1 (DUF2063 domain-containing protein); OON60297.1 (Hypothetical protein); OON60298.1 (Hypothetical protein); OON60299.1 (Hypothetical protein); OON60300.1 (Alpha/beta hydrolase); OON60301.1 (Hypothetical protein) -> Mixed, incl. DoxX, and Formamidase activity
OON60294.1 (DoxX family protein); OON60296.1 (DUF2063 domain-containing protein); OON60297.1 (Hypothetical protein); OON60298.1 (Hypothetical protein); OON60299.1 (Hypothetical protein) -> Mixed, incl. DoxX, and Predicted integral membrane protein (DUF2282)
der (Ribosome biogenesis GTPase Der); OON62644.1 (Pseudouridylate synthase); OON63774.1 (Pseudouridine synthase); cmk (Cytidylate kinase); OON64135.1 (23S rRNA pseudouridylate synthase B) -> Pseudouridine synthase, RsuA/RluB/E/F, and Nucleoside monophosphate kinase activity
OON62748.1 (DsbA family protein); OON62749.1 (3-oxoacyl-ACP reductase); OON62750.1 (LLM class oxidoreductase); OON62753.1 (3-oxoacyl-ACP reductase); OON62754.1 (4-oxalocrotonate tautomerase); OON62755.1 (NADPH-dependent FMN reductase); OON62756.1 (Hypothetical protein); OON62757.1 (Hypothetical protein); OON62758.1 (Hypothetical protein); OON62759.1 (Peroxiredoxin); OON61214.1 (Oxidoreductase); OON61215.1 (NADP oxidoreductase); OON61216.1 (MFS transporter) -> Mostly uncharacterized, incl. Tautomerase enzyme, and Flavodoxin, conserved site
OON62753.1 (3-oxoacyl-ACP reductase); OON62754.1 (4-oxalocrotonate tautomerase); OON62755.1 (NADPH-dependent FMN reductase); OON62756.1 (Hypothetical protein); OON62757.1 (Hypothetical protein); OON62758.1 (Hypothetical protein); OON62759.1 (Peroxiredoxin) -> Mixed, incl. Tautomerase enzyme, and Flavodoxin, conserved site
OON60889.1 (Hypothetical protein); OON60890.1 (Derived by automated computational analysis using gene prediction meth); OON61155.1 (Hypothetical protein); OON61156.1 (Hypothetical protein); OON61157.1 (Hypothetical protein); OON61158.1 (Hypothetical protein); OON61159.1 (Hypothetical protein); OON61160.1 (Hypothetical protein); OON61161.1 (Derived by automated computational analysis using gene prediction meth); OON61333.1 (Molybdopterin-binding protein); OON61162.1 (Hypothetical protein); msrQ (Sulfoxide reductase heme-binding subunit YedZ); msrP (Mononuclear molybdenum enzyme YedY); OON59841.1 (Hypothetical protein) -> Mixed, incl. Protein repair, and Cytochrome c, class ID
OON61158.1 (Hypothetical protein); OON61159.1 (Hypothetical protein); OON61160.1 (Hypothetical protein); OON61161.1 (Derived by automated computational analysis using gene prediction meth); OON61333.1 (Molybdopterin-binding protein); OON61162.1 (Hypothetical protein) -> Mixed, incl. Oxidoreductase molybdopterin binding domain, and Prokaryotic cytochrome b561
OON60889.1 (Hypothetical protein); OON60890.1 (Derived by automated computational analysis using gene prediction meth); msrQ (Sulfoxide reductase heme-binding subunit YedZ); msrP (Mononuclear molybdenum enzyme YedY); OON59841.1 (Hypothetical protein) -> Cytochrome c, class ID, and Protein repair
OON61977.1 (Hypothetical protein); OON64542.1 (Hypothetical protein); OON61978.1 (Hypothetical protein); OON61979.1 (Aldo/keto reductase); OON61980.1 (Hypothetical protein); OON62034.1 (Hypothetical protein); OON62127.1 (NAD(P)H-quinone oxidoreductase); OON62169.1 (AraC family transcriptional regulator); OON62194.1 (NADH-dependent alcohol dehydrogenase); OON62197.1 (2,5-didehydrogluconate reductase B); OON64561.1 (MFS sugar transporter); OON62364.1 (Quinone oxidoreductase); OON62390.1 (Hypothetical protein); OON62429.1 (AraC family transcriptional regulator); OON62455.1 (Hypothetical protein); OON64591.1 (Hypothetical protein); OON62512.1 (AraC family transcriptional regulator); OON62572.1 (AraC family transcriptional regulator); OON62734.1 (Hypothetical protein); OON62873.1 (Hypothetical protein); OON63963.1 (AraC family transcriptional regulator); OON63964.1 (Cysteine hydrolase); OON63965.1 (Short-chain dehydrogenase/reductase); OON63966.1 (AraC family transcriptional regulator); OON64066.1 (AraC family transcriptional regulator); OON64070.1 (AraC family transcriptional regulator); OON64071.1 (Hypothetical protein); OON64073.1 (Hypothetical protein); OON64529.1 (AraC family transcriptional regulator); OON60265.1 (Oxidoreductase); OON60319.1 (Hypothetical protein); OON60320.1 (MarR family transcriptional regulator); OON60321.1 (ArgR family transcriptional regulator); OON60415.1 (Organic hydroperoxide resistance protein); OON60617.1 (AraC family transcriptional regulator); OON60618.1 (Glyoxalase); OON60619.1 (Hypothetical protein); OON60620.1 (NADP-dependent oxidoreductase); OON61281.1 (Sorbosone dehydrogenase); OON60729.1 (Zn-dependent oxidoreductase); OON61302.1 (AraC family transcriptional regulator); OON61321.1 (Hypothetical protein); OON61199.1 (AraC family transcriptional regulator); OON59672.1 (Oxidoreductase); OON59673.1 (Hypothetical protein); OON59687.1 (Hypothetical protein); OON60077.1 (Hypothetical protein); OON59720.1 (Hypothetical protein); OON59721.1 (Flagellar brake protein); OON59252.1 (Aldo/keto reductase); OON59253.1 (Hypothetical protein); OON59254.1 (AraC family transcriptional regulator); OON59128.1 (Hypothetical protein); OON59140.1 (AraC family transcriptional regulator); OON59081.1 (MarR family transcriptional regulator); OON59082.1 (DUF305 domain-containing protein); OON59083.1 (Hypothetical protein); OON59084.1 (Aldehyde dehydrogenase family protein); OON59085.1 (AraC family transcriptional regulator) -> Mixed, incl. DNA binding HTH domain, AraC-type, and Aldo/keto reductase family
OON62034.1 (Hypothetical protein); OON62169.1 (AraC family transcriptional regulator); OON62429.1 (AraC family transcriptional regulator); OON62455.1 (Hypothetical protein); OON64591.1 (Hypothetical protein); OON62512.1 (AraC family transcriptional regulator); OON62572.1 (AraC family transcriptional regulator); OON62734.1 (Hypothetical protein); OON62873.1 (Hypothetical protein); OON63963.1 (AraC family transcriptional regulator); OON63964.1 (Cysteine hydrolase); OON63965.1 (Short-chain dehydrogenase/reductase); OON63966.1 (AraC family transcriptional regulator); OON64066.1 (AraC family transcriptional regulator); OON64070.1 (AraC family transcriptional regulator); OON64071.1 (Hypothetical protein); OON64073.1 (Hypothetical protein); OON64529.1 (AraC family transcriptional regulator); OON60319.1 (Hypothetical protein); OON60320.1 (MarR family transcriptional regulator); OON60321.1 (ArgR family transcriptional regulator); OON60415.1 (Organic hydroperoxide resistance protein); OON61302.1 (AraC family transcriptional regulator); OON61321.1 (Hypothetical protein); OON61199.1 (AraC family transcriptional regulator); OON59687.1 (Hypothetical protein); OON59253.1 (Hypothetical protein); OON59254.1 (AraC family transcriptional regulator); OON59128.1 (Hypothetical protein); OON59140.1 (AraC family transcriptional regulator); OON59081.1 (MarR family transcriptional regulator); OON59082.1 (DUF305 domain-containing protein); OON59083.1 (Hypothetical protein); OON59084.1 (Aldehyde dehydrogenase family protein); OON59085.1 (AraC family transcriptional regulator) -> DNA binding HTH domain, AraC-type, and Transcription regulators MarR/SlyA-like
OON62034.1 (Hypothetical protein); OON62169.1 (AraC family transcriptional regulator); OON62429.1 (AraC family transcriptional regulator); OON62455.1 (Hypothetical protein); OON64591.1 (Hypothetical protein); OON62512.1 (AraC family transcriptional regulator); OON62572.1 (AraC family transcriptional regulator); OON62734.1 (Hypothetical protein); OON62873.1 (Hypothetical protein); OON63963.1 (AraC family transcriptional regulator); OON63964.1 (Cysteine hydrolase); OON63965.1 (Short-chain dehydrogenase/reductase); OON63966.1 (AraC family transcriptional regulator); OON64066.1 (AraC family transcriptional regulator); OON64070.1 (AraC family transcriptional regulator); OON64071.1 (Hypothetical protein); OON64073.1 (Hypothetical protein); OON64529.1 (AraC family transcriptional regulator); OON61302.1 (AraC family transcriptional regulator); OON61321.1 (Hypothetical protein); OON61199.1 (AraC family transcriptional regulator); OON59687.1 (Hypothetical protein); OON59253.1 (Hypothetical protein); OON59254.1 (AraC family transcriptional regulator); OON59128.1 (Hypothetical protein); OON59140.1 (AraC family transcriptional regulator) -> DNA binding HTH domain, AraC-type
OON62034.1 (Hypothetical protein); OON62169.1 (AraC family transcriptional regulator); OON62429.1 (AraC family transcriptional regulator); OON62455.1 (Hypothetical protein); OON64591.1 (Hypothetical protein); OON62512.1 (AraC family transcriptional regulator); OON62572.1 (AraC family transcriptional regulator); OON62873.1 (Hypothetical protein); OON64066.1 (AraC family transcriptional regulator); OON64070.1 (AraC family transcriptional regulator); OON64071.1 (Hypothetical protein); OON64073.1 (Hypothetical protein); OON61302.1 (AraC family transcriptional regulator); OON61321.1 (Hypothetical protein); OON61199.1 (AraC family transcriptional regulator); OON59687.1 (Hypothetical protein); OON59253.1 (Hypothetical protein); OON59254.1 (AraC family transcriptional regulator); OON59128.1 (Hypothetical protein); OON59140.1 (AraC family transcriptional regulator) -> DNA binding HTH domain, AraC-type
OON62034.1 (Hypothetical protein); OON62429.1 (AraC family transcriptional regulator); OON62455.1 (Hypothetical protein); OON62873.1 (Hypothetical protein); OON64066.1 (AraC family transcriptional regulator); OON61302.1 (AraC family transcriptional regulator); OON61321.1 (Hypothetical protein); OON61199.1 (AraC family transcriptional regulator); OON59687.1 (Hypothetical protein); OON59253.1 (Hypothetical protein); OON59254.1 (AraC family transcriptional regulator) -> DNA binding HTH domain, AraC-type
OON62034.1 (Hypothetical protein); OON62455.1 (Hypothetical protein); OON62873.1 (Hypothetical protein); OON59687.1 (Hypothetical protein); OON59253.1 (Hypothetical protein); OON59254.1 (AraC family transcriptional regulator) -> DNA binding HTH domain, AraC-type
OON62429.1 (AraC family transcriptional regulator); OON64066.1 (AraC family transcriptional regulator); OON61302.1 (AraC family transcriptional regulator); OON61321.1 (Hypothetical protein); OON61199.1 (AraC family transcriptional regulator) -> HTH domain AraC-type, conserved site, and Cupin
OON62169.1 (AraC family transcriptional regulator); OON64591.1 (Hypothetical protein); OON62572.1 (AraC family transcriptional regulator); OON64070.1 (AraC family transcriptional regulator); OON64071.1 (Hypothetical protein); OON64073.1 (Hypothetical protein) -> Transcription regulator HTH, AraC- type, and Transcription regulator HTH, AraC, N-terminal
OON60415.1 (Organic hydroperoxide resistance protein); OON59081.1 (MarR family transcriptional regulator); OON59082.1 (DUF305 domain-containing protein); OON59083.1 (Hypothetical protein); OON59084.1 (Aldehyde dehydrogenase family protein); OON59085.1 (AraC family transcriptional regulator) -> Mixed, incl. CzcE superfamily, and Limonene and pinene degradation
OON61977.1 (Hypothetical protein); OON64542.1 (Hypothetical protein); OON61978.1 (Hypothetical protein); OON61979.1 (Aldo/keto reductase); OON61980.1 (Hypothetical protein); OON62127.1 (NAD(P)H-quinone oxidoreductase); OON62194.1 (NADH-dependent alcohol dehydrogenase); OON62197.1 (2,5-didehydrogluconate reductase B); OON64561.1 (MFS sugar transporter); OON62364.1 (Quinone oxidoreductase); OON62390.1 (Hypothetical protein); OON60265.1 (Oxidoreductase); OON60617.1 (AraC family transcriptional regulator); OON60618.1 (Glyoxalase); OON60619.1 (Hypothetical protein); OON60620.1 (NADP-dependent oxidoreductase); OON61281.1 (Sorbosone dehydrogenase); OON60729.1 (Zn-dependent oxidoreductase); OON59672.1 (Oxidoreductase); OON59673.1 (Hypothetical protein); OON60077.1 (Hypothetical protein); OON59720.1 (Hypothetical protein); OON59721.1 (Flagellar brake protein); OON59252.1 (Aldo/keto reductase) -> Mixed, incl. Aldo/keto reductase family, and Polyketide synthase, enoylreductase domain
OON62127.1 (NAD(P)H-quinone oxidoreductase); OON62194.1 (NADH-dependent alcohol dehydrogenase); OON62197.1 (2,5-didehydrogluconate reductase B); OON64561.1 (MFS sugar transporter); OON62364.1 (Quinone oxidoreductase); OON62390.1 (Hypothetical protein); OON60265.1 (Oxidoreductase); OON60617.1 (AraC family transcriptional regulator); OON60618.1 (Glyoxalase); OON60619.1 (Hypothetical protein); OON60620.1 (NADP-dependent oxidoreductase); OON61281.1 (Sorbosone dehydrogenase); OON60729.1 (Zn-dependent oxidoreductase); OON59672.1 (Oxidoreductase); OON59673.1 (Hypothetical protein); OON59252.1 (Aldo/keto reductase) -> Aldo-keto reductase, and Polyketide synthase, enoylreductase domain
OON62127.1 (NAD(P)H-quinone oxidoreductase); OON62194.1 (NADH-dependent alcohol dehydrogenase); OON62197.1 (2,5-didehydrogluconate reductase B); OON64561.1 (MFS sugar transporter); OON62364.1 (Quinone oxidoreductase); OON62390.1 (Hypothetical protein); OON60265.1 (Oxidoreductase); OON60729.1 (Zn-dependent oxidoreductase); OON59672.1 (Oxidoreductase); OON59673.1 (Hypothetical protein); OON59252.1 (Aldo/keto reductase) -> Aldo-keto reductase, and Naphthalene degradation
OON62194.1 (NADH-dependent alcohol dehydrogenase); OON60265.1 (Oxidoreductase); OON59672.1 (Oxidoreductase); OON59673.1 (Hypothetical protein); OON59252.1 (Aldo/keto reductase) -> Aldo-keto reductase, and Butanol dehydrogenase activity
OON60617.1 (AraC family transcriptional regulator); OON60618.1 (Glyoxalase); OON60619.1 (Hypothetical protein); OON60620.1 (NADP-dependent oxidoreductase); OON61281.1 (Sorbosone dehydrogenase) -> Mixed, incl. Cytochrome c, class IA/ IB, and Oxidoreductase, N-terminal domain
OON61977.1 (Hypothetical protein); OON64542.1 (Hypothetical protein); OON61978.1 (Hypothetical protein); OON61979.1 (Aldo/keto reductase); OON61980.1 (Hypothetical protein) -> Mixed, incl. Aldo/keto reductase family, and Short-chain dehydrogenase/reductase, conserved site
OON63056.1 (Hypothetical protein); OON63057.1 (Oxidoreductase); OON63058.1 (LysR family transcriptional regulator); OON60730.1 (Hypothetical protein); OON60731.1 (Oxidoreductase); OON60797.1 (N-methyl-D-aspartate receptor NMDAR2C subunit); OON60798.1 (Ribonuclease E/G); OON60799.1 (Transcriptional regulator); OON60800.1 (Oxidoreductase); OON59802.1 (RNase adaptor protein RapZ) -> Mixed, incl. Ribonuclease E/G, and HxlR-like helix-turn-helix
OON60797.1 (N-methyl-D-aspartate receptor NMDAR2C subunit); OON60798.1 (Ribonuclease E/G); OON60799.1 (Transcriptional regulator); OON60800.1 (Oxidoreductase); OON59802.1 (RNase adaptor protein RapZ) -> Mixed, incl. Ribonuclease E/G, and HxlR-like helix-turn-helix
OON64543.1 (Hypothetical protein); OON62047.1 (Hypothetical protein); OON62048.1 (Polyketide cyclase); OON62049.1 (LysR family transcriptional regulator); OON62050.1 (Polyketide cyclase); OON62051.1 (Short-chain dehydrogenase); OON62052.1 (2-nitropropane dioxygenase); B0920_00730 (NAD(P)H dehydrogenase); OON64563.1 (PhzF family phenazine biosynthesis protein); OON62204.1 (Hypothetical protein); OON62368.1 (Hypothetical protein); OON62369.1 (Hypothetical protein); OON62473.1 (Hypothetical protein); OON62494.1 (Hypothetical protein); OON62539.1 (LysR family transcriptional regulator); OON62828.1 (LysR family transcriptional regulator); OON62892.1 (Hypothetical protein); OON62893.1 (Alpha/beta hydrolase); OON62894.1 (Acetoin dehydrogenase); OON64630.1 (FAD-containing monooxygenase EthA); OON62895.1 (TetR family transcriptional regulator); OON63027.1 (Hypothetical protein); OON63585.1 (Hypothetical protein); OON63587.1 (Hypothetical protein); OON63918.1 (Hypothetical protein); OON64045.1 (Hypothetical protein); OON64753.1 (NADP oxidoreductase); OON64754.1 (Ester cyclase); OON64221.1 (TetR family transcriptional regulator); OON60489.1 (Alkaline phosphatase); OON60719.1 (Hypothetical protein); OON60721.1 (glutamyl-tRNA amidotransferase); OON61303.1 (Phenazine biosynthesis protein PhzA/PhzB); OON60996.1 (Hypothetical protein); OON60997.1 (Short-chain dehydrogenase); OON61051.1 (Hypothetical protein); OON61053.1 (Hypothetical protein); OON61054.1 (Ketoreductase); OON61112.1 (Short-chain dehydrogenase); OON61113.1 (TetR family transcriptional regulator); OON61149.1 (Phenazine biosynthesis protein PhzF family protein); OON61336.1 (Hypothetical protein); OON61172.1 (Hypothetical protein); OON59674.1 (Hypothetical protein) -> Mixed, incl. SnoaL-like domain, and Phenazine biosynthesis PhzF protein
OON64543.1 (Hypothetical protein); OON62047.1 (Hypothetical protein); OON62048.1 (Polyketide cyclase); OON62049.1 (LysR family transcriptional regulator); OON62050.1 (Polyketide cyclase); OON62051.1 (Short-chain dehydrogenase); OON62052.1 (2-nitropropane dioxygenase); B0920_00730 (NAD(P)H dehydrogenase); OON62368.1 (Hypothetical protein); OON62369.1 (Hypothetical protein); OON62473.1 (Hypothetical protein); OON62494.1 (Hypothetical protein); OON62539.1 (LysR family transcriptional regulator); OON62828.1 (LysR family transcriptional regulator); OON62892.1 (Hypothetical protein); OON62893.1 (Alpha/beta hydrolase); OON62894.1 (Acetoin dehydrogenase); OON64630.1 (FAD-containing monooxygenase EthA); OON62895.1 (TetR family transcriptional regulator); OON63027.1 (Hypothetical protein); OON63918.1 (Hypothetical protein); OON64045.1 (Hypothetical protein); OON64753.1 (NADP oxidoreductase); OON64754.1 (Ester cyclase); OON64221.1 (TetR family transcriptional regulator); OON60489.1 (Alkaline phosphatase); OON61303.1 (Phenazine biosynthesis protein PhzA/PhzB); OON60996.1 (Hypothetical protein); OON60997.1 (Short-chain dehydrogenase); OON61051.1 (Hypothetical protein); OON61053.1 (Hypothetical protein); OON61054.1 (Ketoreductase); OON61112.1 (Short-chain dehydrogenase); OON61113.1 (TetR family transcriptional regulator); OON61336.1 (Hypothetical protein); OON61172.1 (Hypothetical protein); OON59674.1 (Hypothetical protein) -> Mixed, incl. SnoaL-like domain, and Bacterial regulatory proteins, tetR family
OON64543.1 (Hypothetical protein); OON62047.1 (Hypothetical protein); OON62048.1 (Polyketide cyclase); OON62049.1 (LysR family transcriptional regulator); OON62050.1 (Polyketide cyclase); OON62051.1 (Short-chain dehydrogenase); OON62052.1 (2-nitropropane dioxygenase); B0920_00730 (NAD(P)H dehydrogenase); OON62473.1 (Hypothetical protein); OON62494.1 (Hypothetical protein); OON62539.1 (LysR family transcriptional regulator); OON62828.1 (LysR family transcriptional regulator); OON63027.1 (Hypothetical protein); OON64221.1 (TetR family transcriptional regulator); OON60489.1 (Alkaline phosphatase); OON61303.1 (Phenazine biosynthesis protein PhzA/PhzB); OON60996.1 (Hypothetical protein); OON60997.1 (Short-chain dehydrogenase); OON59674.1 (Hypothetical protein) -> Mixed, incl. Antibiotic metabolic process, and Putative transposase IS4/IS5 family
OON64543.1 (Hypothetical protein); B0920_00730 (NAD(P)H dehydrogenase); OON62473.1 (Hypothetical protein); OON62494.1 (Hypothetical protein); OON62539.1 (LysR family transcriptional regulator); OON62828.1 (LysR family transcriptional regulator); OON63027.1 (Hypothetical protein); OON64221.1 (TetR family transcriptional regulator); OON60489.1 (Alkaline phosphatase); OON61303.1 (Phenazine biosynthesis protein PhzA/PhzB) -> Mixed, incl. SnoaL-like domain, and Putative transposase IS4/IS5 family
OON64543.1 (Hypothetical protein); OON62473.1 (Hypothetical protein); OON62494.1 (Hypothetical protein); OON60489.1 (Alkaline phosphatase); OON61303.1 (Phenazine biosynthesis protein PhzA/PhzB) -> SnoaL-like domain, and Putative transposase IS4/IS5 family
OON61998.1 (Helicase); uvrB (Excinuclease ABC subunit B); OON62327.1 (Exonuclease SbcC); sbcD (Exonuclease SbcCD subunit D); uvrC (Excinuclease ABC subunit C); OON64592.1 (DNA topoisomerase I); OON62532.1 (ATP-dependent DNA helicase); recC (Exodeoxyribonuclease V subunit gamma); recB (Exodeoxyribonuclease V subunit beta); recD (Exodeoxyribonuclease V subunit alpha); rnhB (Ribonuclease HII); OON62696.1 (Hypothetical protein); OON62703.1 (DNA sulfur modification protein DndD); OON62825.1 (Has polymerase, DNA-binding and 3'-5' exonuclease activities. In Aerop); OON63074.1 (DNA polymerase III subunit delta); B0920_06900 (Hypothetical protein); dnaQ (DNA polymerase III subunit epsilon); rnhA (Ribonuclease HI); OON63145.1 (SAM-dependent methyltransferase); mfd (Transcription-repair coupling factor); dnaX (DNA polymerase III subunit gamma/tau); gyrA (DNA gyrase subunit A); yacG (DNA gyrase inhibitor YacG); polA (DNA polymerase I); OON64400.1 (DNA helicase II); ruvB (Holliday junction branch migration DNA helicase RuvB); ruvA (Holliday junction branch migration protein RuvA); ruvC (Crossover junction endodeoxyribonuclease RuvC); OON64455.1 (DNA topoisomerase III); recG (ATP-dependent DNA helicase RecG); OON60353.1 (Flap endonuclease); OON60381.1 (DNA polymerase III subunit delta); OON60400.1 (DNA helicase RecQ); OON60439.1 (DnaA regulatory inactivator Hda); recA (Recombinase RecA); parC (DNA topoisomerase IV subunit A); parE (DNA topoisomerase IV subunit B); mutL (DNA mismatch repair protein MutL); dnaG (DNA primase); OON60770.1 (DNA polymerase III subunit alpha); OON60895.1 (DNA polymerase III subunit chi); OON61128.1 (Cell division protein); OON61129.1 (DNA polymerase); dnaE2 (Error-prone DNA polymerase); mutS (DNA mismatch repair protein MutS); OON61212.1 (Excinuclease ABC subunit A); OON61340.1 (Recombinase RecQ); lexA (Repressor LexA); OON61342.1 (Replicative DNA helicase); OON60089.1 (Hypothetical protein); OON59238.1 (Single-stranded DNA-binding protein); uvrA (Excinuclease ABC subunit A); dinB (DNA polymerase IV); rep (ATP-dependent DNA helicase Rep); OON59596.1 (Hypothetical protein); gyrB (DNA topoisomerase (ATP-hydrolyzing) subunit B); OON59166.1 (DNA polymerase III subunit beta); dnaA (Chromosomal replication initiation protein DnaA); OON59090.1 (Hypothetical protein) -> Catalytic activity, acting on DNA, and DNA replication
